Organism: Homo sapiens

Predicted complexes listed under this subunit:
- [this subunit], DONSON [hu.MAP]
- [this subunit], CLXN, ETNK1 [hu.MAP3]

Subunit: NASP